Thiamine diphosphate biosynthesis in Methanococcoides burtonii DSM 6242

Class: Cofactor biosynthesis. Proteins placed by automatic annotation (unreviewed entries).

Sub-pathway: thiamine diphosphate from thiamine phosphate
Step 1 of 1: thiamine-phosphate kinase (EC 2.7.4.16). Genes: thiL (Mbur_2128, Q12U75)
  thiamine phosphate + ATP = thiamine diphosphate + ADP [RHEA:15913]

Not placed at a step:
Member: tRNA uracil 4-sulfurtransferase (EC 2.8.1.4). Genes: thiI (Mbur_1320, Q12WD8)
  [ThiI sulfur-carrier protein]-S-sulfanyl-L-cysteine + a uridine in tRNA + 2 reduced [2Fe-2S]-[ferredoxin] + ATP + H(+) = [ThiI sulfur-carrier protein]-L-cysteine + a 4-thiouridine in tRNA + 2 oxidized [2Fe-2S]-[ferredoxin] + AMP + diphosphate [RHEA:24176]
  [ThiS sulfur-carrier protein]-C-terminal Gly-Gly-AMP + S-sulfanyl-L-cysteinyl-[cysteine desulfurase] + AH2 = [ThiS sulfur-carrier protein]-C-terminal-Gly-aminoethanethioate + L-cysteinyl-[cysteine desulfurase] + A + AMP + 2 H(+) [RHEA:43340]
Member: phosphomethylpyrimidine synthase (EC 4.1.99.17). Genes: thiC (Mbur_1494, Q12VX5), thiC (Mbur_0703, Q12Y08)
  5-amino-1-(5-phospho-beta-D-ribosyl)imidazole + S-adenosyl-L-methionine = 4-amino-2-methyl-5-(phosphooxymethyl)pyrimidine + CO + 5'-deoxyadenosine + formate + L-methionine + 3 H(+) [RHEA:24840]
